A KEGG organism pathway
Organism: Arcobacter roscoffensis (Prokaryotes > Bacteria > Campylobacterota > Arcobacter)
Derived from the reference map by orthology, which does not show that the pathway is active here.

[Reaction sequence 1]
(1) Pimeloyl-[acyl-carrier protein] => 8-Amino-7-oxononanoate. Pimeloyl-[acyl-carrier protein] + L-Alanine <=> 8-Amino-7-oxononanoate + Acyl-carrier protein + CO2 (R10124, EC 2.3.1.47). Catalysed by 8-amino-7-oxononanoate synthase: NJU99_13160.
(2) New starting compound: Pimeloyl-CoA => 8-Amino-7-oxononanoate. Pimeloyl-CoA + L-Alanine <=> 8-Amino-7-oxononanoate + CoA + CO2 (R03210, EC 2.3.1.47). Catalysed by 8-amino-7-oxononanoate synthase: NJU99_13160.
(3) 8-Amino-7-oxononanoate => 7,8-Diaminononanoate. S-Adenosyl-L-methionine + 8-Amino-7-oxononanoate <=> S-Adenosyl-4-methylthio-2-oxobutanoate + 7,8-Diaminononanoate (R03231, EC 2.6.1.62). Catalysed by adenosylmethionine---8-amino-7-oxononanoate aminotransferase: bioA (NJU99_11440).
(4) 7,8-Diaminononanoate => Dethiobiotin. ATP + 7,8-Diaminononanoate + CO2 <=> ADP + Orthophosphate + Dethiobiotin (R03182, EC 6.3.3.3). Catalysed by dethiobiotin synthetase: bioD (NJU99_11895).
(5) Dethiobiotin => Biotin. Dethiobiotin + Sulfur donor + 2 S-Adenosyl-L-methionine + 2 e- + 2 H+ <=> Biotin + 2 L-Methionine + 2 5'-Deoxyadenosine (R01078, EC 2.8.1.6). Catalysed by biotin synthase: NJU99_14250.

[Reaction sequence 2 (genes listed for only part of it)]
(1) Malonyl-[acyl-carrier protein] => Malonyl-[acp] methyl ester. S-Adenosyl-L-methionine + Malonyl-[acyl-carrier protein] <=> S-Adenosyl-L-homocysteine + Malonyl-[acp] methyl ester (R09543, EC 2.1.1.197). Catalysed by malonyl-CoA O-methyltransferase: NJU99_14605.
(2) Malonyl-[acp] methyl ester => 3-Ketoglutaryl-[acp] methyl ester. Malonyl-[acp] methyl ester + Malonyl-[acyl-carrier protein] <=> 3-Ketoglutaryl-[acp] methyl ester + CO2 + Acyl-carrier protein (R10115, EC 2.3.1.179). Catalysed by 3-oxoacyl-[acyl-carrier-protein] synthase II: NJU99_01980.
(3) 3-Ketoglutaryl-[acp] methyl ester => 3-Hydroxyglutaryl-[acp] methyl ester. 3-Ketoglutaryl-[acp] methyl ester + NADPH + H+ <=> 3-Hydroxyglutaryl-[acp] methyl ester + NADP+ (R10116, EC 1.1.1.100). Catalysed by 3-oxoacyl-[acyl-carrier protein] reductase: fabG (NJU99_01990), NJU99_03805.
(4) 3-Hydroxyglutaryl-[acp] methyl ester => Enoylglutaryl-[acp] methyl ester. 3-Hydroxyglutaryl-[acp] methyl ester <=> Enoylglutaryl-[acp] methyl ester + H2O (R10117, EC 4.2.1.59). Catalysed by 3-hydroxyacyl-[acyl-carrier-protein] dehydratase: fabZ (NJU99_14410).
(5) Enoylglutaryl-[acp] methyl ester => Glutaryl-[acp] methyl ester. Enoylglutaryl-[acp] methyl ester + NADPH + H+ <=> Glutaryl-[acp] methyl ester + NADP+ (R10118, EC 1.3.1.10). Catalysed by enoyl-[acyl-carrier protein] reductase I: fabI (NJU99_01515).
(6) Glutaryl-[acp] methyl ester => 3-Ketopimeloyl-[acp] methyl ester. Glutaryl-[acp] methyl ester + Malonyl-[acyl-carrier protein] <=> 3-Ketopimeloyl-[acp] methyl ester + CO2 + Acyl-carrier protein (R10119, EC 2.3.1.179). Catalysed by 3-oxoacyl-[acyl-carrier-protein] synthase II: NJU99_01980.
(7) 3-Ketopimeloyl-[acp] methyl ester => 3-Hydroxypimeloyl-[acp] methyl ester. 3-Ketopimeloyl-[acp] methyl ester + NADPH + H+ <=> 3-Hydroxypimeloyl-[acp] methyl ester + NADP+ (R10120, EC 1.1.1.100). Catalysed by 3-oxoacyl-[acyl-carrier protein] reductase: fabG, NJU99_03805.
(8) 3-Hydroxypimeloyl-[acp] methyl ester => Enoylpimeloyl-[acp] methyl ester. 3-Hydroxypimeloyl-[acp] methyl ester <=> Enoylpimeloyl-[acp] methyl ester + H2O (R10121, EC 4.2.1.59). Catalysed by 3-hydroxyacyl-[acyl-carrier-protein] dehydratase: fabZ.
(9) Enoylpimeloyl-[acp] methyl ester => Pimeloyl-[acyl-carrier protein] methyl ester. Enoylpimeloyl-[acp] methyl ester + NADPH + H+ <=> Pimeloyl-[acyl-carrier protein] methyl ester + NADP+ (R10122, EC 1.3.1.10). Catalysed by enoyl-[acyl-carrier protein] reductase I: fabI.
(10) Pimeloyl-[acyl-carrier protein] methyl ester => Pimeloyl-[acyl-carrier protein]. Reaction R09725. No gene is listed for this step.

[Further reactions]
  8-Amino-7-(carboxyamino)nonanoate => Dethiobiotin. 8-Amino-7-(carboxyamino)nonanoate + ATP <=> Dethiobiotin + ADP + Orthophosphate (R12934, EC 6.3.3.3). Catalysed by dethiobiotin synthetase: bioD.
  Biotin => Biotinyl-5'-AMP. ATP + Biotin <=> Diphosphate + Biotinyl-5'-AMP (R01074, EC 6.3.4.15). Catalysed by BirA family transcriptional regulator, biotin operon repressor / biotin---[acetyl-CoA-carboxylase] ligase: NJU99_11255.
  Biotinyl-5'-AMP => Holo-[carboxylase]. Biotinyl-5'-AMP + Apo-[carboxylase] <=> AMP + Holo-[carboxylase] (R05145, EC 6.3.4.15). Catalysed by BirA family transcriptional regulator, biotin operon repressor / biotin---[acetyl-CoA-carboxylase] ligase: NJU99_11255.

The pathway described above: Biotin metabolism - Arcobacter roscoffensis
KEGG pathway aros00780
Class: Metabolism > Metabolism of cofactors and vitamins

[Modules complete in this genome]
  Biotin biosynthesis, pimeloyl-ACP/CoA => biotin (M00123)
